S-adenosyl-L-methionine biosynthesis in Nocardioides luteus

Class: Amino-acid biosynthesis. Proteins placed by automatic annotation (unreviewed entries).

Sub-pathway: S-adenosyl-L-methionine from L-methionine
Step 1 of 1: methionine adenosyltransferase (EC 2.5.1.6). Genes: metK (UG56_000340, A0A1J4NAY2)
  L-methionine + ATP + H2O = S-adenosyl-L-methionine + phosphate + diphosphate [RHEA:21080]
